Organism: Thermacetogenium phaeum DSM 12270. Proteins placed by automatic annotation (unreviewed entries).

Sub-pathway: FMN from riboflavin (ATP route)
Step 1 of 1: riboflavin kinase (EC 2.7.1.26); FAD synthase (EC 2.7.7.2). Genes: ribF (Tph_c11350, K4LH24)
  riboflavin + ATP = FMN + ADP + H(+) [RHEA:14357]
  FMN + ATP + H(+) = FAD + diphosphate [RHEA:17237]

Pathway: FMN biosynthesis (cofactor biosynthesis) in Thermacetogenium phaeum DSM 12270.
